A KEGG organism pathway
Organism: Thauera aminoaromatica (Prokaryotes > Bacteria > Betaproteobacteria > Thauera)
Derived from the reference map by orthology, which does not show that the pathway is active here.

## Interactions and regulation (reference wiring, genes placed by orthology)
Key: -> activation, -| inhibition, => induced expression, =| repressed expression, --- binding, -+- dissociation, ..> indirect effect, -/- lost interaction, ... state change.
Tmz1t_1941 [qseC] -> Tmz1t_1940 [qseB]; Tmz1t_3504 [kdpE]; Tmz1t_1222 [glrR] (phosphorylation)
Tmz1t_1940 [qseB] => Tmz1t_3229 [flhD]; Tmz1t_3228 [flhC]
Tmz1t_1224 [glrK] -> Tmz1t_1222 [glrR] (phosphorylation)

## Genes
Tmz1t_3385: RNA chaperone Hfq [K03666]
Tmz1t_0926: anthranilate synthase component I [K01657; EC 4.1.3.27]
Tmz1t_1028: glutamine amidotransferase of anthranilate synthase [K01658; EC 4.1.3.27]
Tmz1t_1565: phospho-2-dehydro-3-deoxyheptonate aldolase [K01626; EC 2.5.1.54]
Tmz1t_2239: phospho-2-dehydro-3-deoxyheptonate aldolase [K01626; EC 2.5.1.54]
Tmz1t_1941: histidine kinase [K07645; EC 2.7.13.3]
Tmz1t_1940: two component transcriptional regulator, winged helix family [K07666]
Tmz1t_1224: histidine kinase [K07711; EC 2.7.13.3]
Tmz1t_1222: putative two component, sigma54 specific, transcriptional regulator, Fis family [K07715]
Tmz1t_3229: flagellar transcriptional activator [K02403]
Tmz1t_3228: flagellar transcriptional activator FlhC [K02402]
Tmz1t_3504: two component transcriptional regulator, winged helix family [K07667]
Tmz1t_0425: extracellular solute-binding protein family 1 [K02055]
Tmz1t_1330: extracellular solute-binding protein family 1 [K02055]
Tmz1t_0427: binding-protein-dependent transport systems inner membrane component [K02053]
Tmz1t_0426: binding-protein-dependent transport systems inner membrane component [K02054]
Tmz1t_0424: spermidine/putrescine ABC transporter ATPase subunit [K02052]
Tmz1t_0404: Extracellular ligand-binding receptor [K01999]
Tmz1t_0446: Extracellular ligand-binding receptor [K01999]
Tmz1t_0569: Extracellular ligand-binding receptor [K01999]
Tmz1t_0603: Extracellular ligand-binding receptor [K01999]
Tmz1t_1377: ABC transporter substrate-binding protein [K01999]
Tmz1t_1517: Extracellular ligand-binding receptor [K01999]
Tmz1t_2471: Extracellular ligand-binding receptor [K01999]
Tmz1t_2494: Extracellular ligand-binding receptor [K01999]
Tmz1t_2943: Extracellular ligand-binding receptor [K01999]
Tmz1t_3089: Extracellular ligand-binding receptor [K01999]
Tmz1t_3135: Extracellular ligand-binding receptor [K01999]
Tmz1t_3194: Extracellular ligand-binding receptor [K01999]
Tmz1t_3830: Extracellular ligand-binding receptor [K01999]
Tmz1t_4035: plasmid encoded RepA protein [K01999]
Tmz1t_0402: inner-membrane translocator [K01997]
Tmz1t_0449: inner-membrane translocator [K01997]
Tmz1t_0568: inner-membrane translocator [K01997]
Tmz1t_0601: inner-membrane translocator [K01997]
Tmz1t_1378: inner-membrane translocator [K01997]
Tmz1t_1518: inner-membrane translocator [K01997]
Tmz1t_2472: inner-membrane translocator [K01997]
Tmz1t_2942: inner-membrane translocator [K01997]
Tmz1t_3088: inner-membrane translocator [K01997]
Tmz1t_3134: inner-membrane translocator [K01997]
Tmz1t_3363: inner-membrane translocator [K01997]
Tmz1t_3829: inner-membrane translocator [K01997]
Tmz1t_0403: inner-membrane translocator [K01998]
Tmz1t_0448: inner-membrane translocator [K01998]
Tmz1t_0567: inner-membrane translocator [K01998]
Tmz1t_0602: inner-membrane translocator [K01998]
Tmz1t_1379: inner-membrane translocator [K01998]
Tmz1t_1519: ABC transporter related [K01995]
Tmz1t_2473: inner-membrane translocator [K01998]
Tmz1t_2941: ABC transporter related [K01995]
Tmz1t_3087: inner-membrane translocator [K01998]
Tmz1t_3133: inner-membrane translocator [K01998]
Tmz1t_3362: inner-membrane translocator [K01998]
Tmz1t_3828: inner-membrane translocator [K01998]
Tmz1t_0401: ABC transporter related [K01995]
Tmz1t_0566: ABC transporter related [K01995]
Tmz1t_0599: ABC transporter related [K01995]
Tmz1t_1375: ABC transporter related [K01995]
Tmz1t_2474: ABC transporter related [K01995]
Tmz1t_3086: ABC transporter related [K01995]
Tmz1t_3132: ABC transporter related [K01995]
Tmz1t_3364: ABC transporter related [K01995]
Tmz1t_3827: ABC transporter related [K01995]
Tmz1t_0405: ABC transporter related [K01996]
Tmz1t_0565: ABC transporter related [K01996]
Tmz1t_0600: ABC transporter related [K01996]
Tmz1t_1376: ABC transporter related [K01996]
Tmz1t_1520: ABC transporter related [K01996]
Tmz1t_2475: ABC transporter related [K01996]
Tmz1t_2940: ABC transporter related [K01996]
Tmz1t_3085: ABC transporter related [K01996]
Tmz1t_3131: ABC transporter related [K01996]
Tmz1t_3360: ABC transporter related [K01996]
Tmz1t_3826: ABC transporter related [K01996]
Tmz1t_0406: AMP-dependent synthetase and ligase [K01897; EC 6.2.1.3]
Tmz1t_3077: AMP-dependent synthetase and ligase [K01897; EC 6.2.1.3]
Tmz1t_3365: AMP-dependent synthetase and ligase [K01897; EC 6.2.1.3]
Tmz1t_1183: response regulator receiver modulated metal dependent phosphohydrolase [K13815]
Tmz1t_1763: transcriptional regulator, Crp/Fnr family [K10914]
Tmz1t_2460: GTP cyclohydrolase II [K01497; EC 3.5.4.25]
Tmz1t_1549: riboflavin biosynthesis protein RibD [K11752; EC 3.5.4.26, 1.1.1.193]
Tmz1t_2459: bifunctional deaminase-reductase domain protein [K11752; EC 3.5.4.26, 1.1.1.193]
Tmz1t_0323: RND efflux system, outer membrane lipoprotein, NodT family [K18139]
Tmz1t_0506: RND efflux system, outer membrane lipoprotein, NodT family [K18139]
Tmz1t_2072: RND efflux system, outer membrane lipoprotein, NodT family [K18139]
Tmz1t_2713: RND efflux system, outer membrane lipoprotein, NodT family [K18139]
Tmz1t_3525: RND efflux system, outer membrane lipoprotein, NodT family [K18139]
Tmz1t_2642: extracellular solute-binding protein family 5 [K02035]
Tmz1t_3551: extracellular solute-binding protein family 5 [K02035]
Tmz1t_2641: binding-protein-dependent transport systems inner membrane component [K02033]
Tmz1t_3550: binding-protein-dependent transport systems inner membrane component [K02033]
Tmz1t_2640: binding-protein-dependent transport systems inner membrane component [K02034]
Tmz1t_3549: binding-protein-dependent transport systems inner membrane component [K02034]
Tmz1t_2293: oligopeptide/dipeptide ABC transporter, ATPase subunit [K02031]
Tmz1t_3548: oligopeptide/dipeptide ABC transporter, ATPase subunit [K02031]
Tmz1t_3547: oligopeptide/dipeptide ABC transporter, ATPase subunit [K02032]
Tmz1t_2331: 60 kDa inner membrane insertion protein [K03217]
Tmz1t_3351: preprotein translocase, SecE subunit [K03073]
Tmz1t_1741: preprotein translocase, SecG subunit [K03075]
Tmz1t_3318: preprotein translocase, SecY subunit [K03076]
Tmz1t_3408: preprotein translocase, YajC subunit [K03210]
Tmz1t_3418: preprotein translocase, SecA subunit [K03070; EC 7.4.2.8]
Tmz1t_3616: signal recognition particle-docking protein FtsY [K03110]
Tmz1t_1541: protein-export protein SecB [K03071]
Tmz1t_1178: signal recognition particle protein [K03106; EC 3.6.5.4]

The pathway described above: Quorum sensing - Thauera aminoaromatica
KEGG pathway tmz02024
Class: Cellular Processes > Cellular community - prokaryotes

Quorum sensing (QS) is a regulatory system that allows bacteria to share information about cell density and adjust gene expression accordingly. All QS bacteria produce and release chemical signal molecules called autoinducers (AIs) that increase in concentration as a function of cell density. The most commonly studied AIs belong to one of the following three categories: acylated homoserine lactones, also referred to as AI-1, used by Gram-negative bacteria; peptide signals, used by Gram-positive bacteria; and AI-2, used by both Gram-negative and Gram-positive bacteria. QS can be divided into at least 4 steps: production of AIs by the bacterial cell; release of AIs, either actively or passively, into the surrounding environment; recognition of AIs by specific receptors; and leading to changes in gene regulation once they exceed a threshold concentration. The processes controlled by QS include virulence, competence, conjugation, antibiotic production, motility, sporulation, and biofilm formation.
